Organism: Bacillus taeanensis. Proteins placed by automatic annotation (unreviewed entries).

Member: glycerol-3-phosphate dehydrogenase [NAD(P)(+)] (EC 1.1.1.94); glycerol-3-phosphate dehydrogenase (NAD(+)) (EC 1.1.1.8). Genes: gpsA (DS031_06895, A0A366XVW8)
  sn-glycerol 3-phosphate + NAD(+) = dihydroxyacetone phosphate + NADH + H(+) [RHEA:11092]
  sn-glycerol 3-phosphate + NADP(+) = dihydroxyacetone phosphate + NADPH + H(+) [RHEA:11096]
Member: heptaprenylglyceryl phosphate synthase (EC 2.5.1.n9). Genes: pcrB (DS031_05010, A0A366Y371)
  sn-glycerol 1-phosphate + all-trans-heptaprenyl diphosphate = 3-heptaprenyl-sn-glycero-1-phosphate + diphosphate [RHEA:33495]

Pathway: glycerophospholipid metabolism (membrane lipid metabolism) in Bacillus taeanensis.
